Exchange and demand reactions in Moorella mulderi DSM 14980
Subsystem of EMBL GEMs Moorella mulderi DSM 14980, a genome-scale metabolic model of Moorella mulderi DSM 14980. It holds 138 reactions.

Boundary reactions, extracellular space, both ways: (S)-Propane-1,2-diol; H2O; Meso-2,6-Diaminoheptanedioate; 2-Dehydro-D-gluconate; H+; 2-Phosphoglycolate; L-Leucine; L-alanine-D-glutamate-meso-2,6-diaminoheptanedioate; 4-Hydroxybenzoate; L-Alanine; Chloride; L-Arabinose; Acetaldehyde; Acetate; Choline; Phosphate; Adenosine; Inosine; Ammonium; 2-Oxoglutarate; L-Malate; D-Alanyl-D-alanine; L-Cysteine; D-Alanine; L-Threonine; L-Arginine; Allantoin; Cys-Gly; Maltotriose; N-Acetyl-D-glucosamine(anhydrous)N-Acetylmuramic acid; Fe3+; L-Lysine; Arsenite; Arsenate; Potassium; L-Proline; Methanol; Butyrate (n-C4:0); Benzoate; Calcium; 1,5-Diaminopentane; Citrate; Magnesium; Mn2+; Co2+; Zinc; Succinate; Formate; CO2; Cytosine; Cu2+; O2; L-Glutamate; Deoxyadenosine; 2-Dehydro-3-deoxy-D-gluconate; Dihydroxyacetone; D-Lactate; Ethanol; H2; Fe2+; Enterochelin; Fe-enterobactin; L-Fucose; Fumarate; D-Galactarate; Galactitol; Reduced glutathione; D-Gluconate; D Gluconate; D-Glucuronate; Glycine betaine; Glycolate; Glycerol; Guanosine; Guanine; Hydrogen sulfide; 3-hydroxycinnamic acid; 4-Hydroxyphenylacetate; 3-(3-hydroxy-phenyl)propionate; Hypoxanthine; Indole 3 acetaldehyde; L-Isoleucine; L-Lactate; Two linked disacharide pentapeptide murein units (uncrosslinked, middle of chain); Two disacharide linked murein units, pentapeptide crosslinked tetrapeptide (A2pm->D-ala) (middle of chain); Two disacharide linked murein units, pentapeptide corsslinked tripeptide (A2pm->A2pm) (middle of chain); Three linked disacharide pentapeptide murein units (uncrosslinked, middle of chain); Three disacharide linked murein units (pentapeptide crosslinked tetrapeptide (A2pm->D-ala) tetrapeptide corsslinked tetrapeptide (A2pm->D-ala)) (middle of chain); Two disacharide linked murein units, tetrapeptide corsslinked tetrapeptide (A2pm->D-ala) (middle of chain); Three disacharide linked murein units (tetrapeptide crosslinked tetrapeptide (A2pm->D-ala) & tetrapeptide corsslinked tetrapeptide (A2pm->D-ala)) (middle of chain); Two linked disacharide pentapeptide and tetrapeptide murein units (uncrosslinked, middle of chain); Two linked disacharide tetrapeptide murein units (uncrosslinked, middle of chain); Two linked disacharide tetrapeptide and tripeptide murein units (uncrosslinked, middle of chain); Two linked disacharide pentapeptide and tripeptide murein units (uncrosslinked, middle of chain); Melibiose; Molybdate; Undecaprenyl-diphospho-N-acetylmuramoyl-(N-acetylglucosamine)-L-ala-D-glu-meso-2,6-diaminopimeloyl-D-ala-D-ala; Undecaprenyl diphosphate; Nitrogen; NMN; Nitrite; Nitrate; Nitric oxide; Undecaprenyl diphosphate galactose-rhamnose-mannose-abequose-acetyl; Phenylacetic acid; (R)-Pantothenate; Propionate (n-C3:0); Putrescine; Pyruvate; Sulfate; Urate; L-Tryptophan; L-Valine; Raffinose; Spermidine; Urea; D-Ribose; L-Rhamnose; D-Sorbitol; Sulfite; Sulfur; L-tartrate; Tetrathionate; Thymine; Toluene; Thiosulfate; Undecaprenyl phosphate; Xanthine; Xanthosine; D-Xylose; L-Xylulose.

Boundary reactions, cytosol, leaves the system: 2-Octaprenyl-6-hydroxyphenol; P-Cresol; 4-Hydroxy-benzyl alcohol; 5'-deoxyribose; Bis-molybdopterin guanine dinucleotide; Lipoate (protein bound); Siroheme.